Tetrahydrofolate biosynthesis in Halomonas urmiana

Class: Cofactor biosynthesis. Proteins placed by automatic annotation (unreviewed entries).

Sub-pathway: 2-amino-4-hydroxy-6-hydroxymethyl-7,8-dihydropteridine diphosphate from 7,8-dihydroneopterin triphosphate
Step 3 of 4: dihydroneopterin aldolase (EC 4.1.2.25); 7,8-dihydroneopterin epimerase (EC 5.1.99.8). Genes: folB (FEI13_07950, A0A5R8MKH6)
  7,8-dihydroneopterin = 6-hydroxymethyl-7,8-dihydropterin + glycolaldehyde [RHEA:10540]
  7,8-dihydroneopterin = 7,8-dihydromonapterin [RHEA:45328]

Sub-pathway: 7,8-dihydrofolate from 2-amino-4-hydroxy-6-hydroxymethyl-7,8-dihydropteridine diphosphate and 4-aminobenzoate
Step 1 of 2: dihydropteroate synthase (EC 2.5.1.15). Genes: folP (FEI13_00180, A0A5R8MMN1)
  (7,8-dihydropterin-6-yl)methyl diphosphate + 4-aminobenzoate = 7,8-dihydropteroate + diphosphate [RHEA:19949]
Step 2 of 2: tetrahydrofolate synthase (EC 6.3.2.17); dihydrofolate synthase (EC 6.3.2.12). Genes: folC (FEI13_12905, A0A5R8MES4)
  (6S)-5,6,7,8-tetrahydrofolyl-(gamma-L-Glu)(n) + L-glutamate + ATP = (6S)-5,6,7,8-tetrahydrofolyl-(gamma-L-Glu)(n+1) + ADP + phosphate + H(+) [RHEA:10580]
  7,8-dihydropteroate + L-glutamate + ATP = 7,8-dihydrofolate + ADP + phosphate + H(+) [RHEA:23584]
  (6R)-5,10-methylenetetrahydrofolyl-(gamma-L-Glu)(n) + L-glutamate + ATP = (6R)-5,10-methylenetetrahydrofolyl-(gamma-L-Glu)(n+1) + ADP + phosphate + H(+) [RHEA:51912]
  10-formyltetrahydrofolyl-(gamma-L-Glu)(n) + L-glutamate + ATP = 10-formyltetrahydrofolyl-(gamma-L-Glu)(n+1) + ADP + phosphate + H(+) [RHEA:51904]

Sub-pathway: 5,6,7,8-tetrahydrofolate from 7,8-dihydrofolate
Step 1 of 1: dihydrofolate reductase (EC 1.5.1.3). Genes: FEI13_18510 (A0A5R8M686)
  (6S)-5,6,7,8-tetrahydrofolate + NADP(+) = 7,8-dihydrofolate + NADPH + H(+) [RHEA:15009]

Not placed at a step:
Other members. Genes: folK (FEI13_07945, A0A5R8MHX4), folK (FEI13_00095, A0A5R8MMS8)
